AGORA2 Microbacterium paraoxydans 77MFTsu3 2: Respiration
Organism: Microbacterium paraoxydans 77MFTsu3 2
15 reactions and 24 genes.
Reactions are grouped by the subsystem they have in other AGORA2 strains.

1. ATP synthase (four protons for one ATP) (ATPS4), EC 3.6.3.14
   ADP [cytoplasm] + 4 H+ [extracellular] + phosphate [cytoplasm] -> ATP [cytoplasm] + H2O [cytoplasm] + 3 H+ [cytoplasm]
   Genes: 1151126.3.peg.3195 and 1151126.3.peg.3196 and 1151126.3.peg.3197 and 1151126.3.peg.3198 and 1151126.3.peg.3199 and 1151126.3.peg.3200 and 1151126.3.peg.3201 and 1151126.3.peg.3202

2. cytochrome-c oxidase (2 protons) (CYO1b), EC 1.9.3.1
   2 Ferrocytochrome C + 2 H+ + 0.5 O2 -> 2 Ferricytochrome c + H2O  (cytoplasm)
   Genes: g.29982.CDS.1754 or g.29982.CDS.1630 or g.29982.CDS.1933

3. cytochrome-c oxidase (H+/e- = 2) (CYOO3), EC 1.9.3.1
   2 Ferrocytochrome C [cytoplasm] + 6 H+ [cytoplasm] + 0.5 O2 [cytoplasm] -> 2 Ferricytochrome c [cytoplasm] + H2O [cytoplasm] + 4 H+ [extracellular]
   Genes: g.29982.CDS.1933 and unknown gene and g.29982.CDS.1630 and g.29982.CDS.1754

4. cytochrome oxidase bd (ubiquinol-8: 2 protons) (CYTBD), EC 1.10.3.14
   2 H+ [cytoplasm] + 0.5 O2 [cytoplasm] + Ubiquinol-8 [cytoplasm] -> H2O [cytoplasm] + 2 H+ [extracellular] + Ubiquinone-8 [cytoplasm]
   Genes: 1151126.3.1534_19.peg or 1151126.3.1535_17.peg

5. Fe2 NAD oxidoreductase (FE2DH)
   2 Fe2+ + H+ + NAD+ <-> 2 Fe3+ + NADH  (cytoplasm)
   Genes: g.29982.CDS.732

6. flavin reductase (NAD) (FLVRx), EC 1.5.1.36, 1.5.1.41
   H+ + NADH + Riboflavin -> NAD+ + Reduced riboflavin  (cytoplasm)
   Genes: g.29982.CDS.3258

7. ferredoxin oxidoreductase (FRDOr), EC 1.18.1.2
   Reduced ferredoxin + NADP+ <-> Oxidized ferredoxin + H+ + NADPH  (cytoplasm)
   Genes: g.29982.CDS.1012

8. hydrogenase (ubiquinone-8: 2 protons) (HYD1), EC 1.12.99.6
   Hydrogen [cytoplasm] + 2 H+ [cytoplasm] + Ubiquinone-8 [cytoplasm] -> 2 H+ [extracellular] + Ubiquinol-8 [cytoplasm]
   Genes: unknown genes and g.29982.CDS.1384 and unknown genes

9. NADH dehydrogenase (ubiquinone-8 ) (NADH5), EC 1.6.5.3
   H+ + NADH + Ubiquinone-8 -> NAD+ + Ubiquinol-8  (cytoplasm)
   Genes: g.29982.CDS.2517

10. NADH dehydrogenase (demethylmenaquinone-8 & 0 protons) (NADH9), EC 1.6.5.3
   2-Demethylmenaquinone 8 + H+ + NADH -> 2-Demethylmenaquinol 8 + NAD+  (cytoplasm)
   Genes: g.29982.CDS.2517

11. nitrite Reductase (NADH) (NTRIR2x), EC 1.7.1.15
   5 H+ + 3 NADH + Nitrite -> 2 H2O + 3 NAD+ + Ammonium  (cytoplasm)
   Genes: 1151126.3.2189_49.peg or 1151126.3.2190_52.peg

12. Nitrite reductase (NADP) (NTRIR2y), EC 1.7.1.4
   5 H+ + 3 NADPH + Nitrite -> 2 H2O + 3 NADP+ + Ammonium  (cytoplasm)
   Genes: 1151126.3.2189_49.peg or 1151126.3.2190_52.peg

13. Cytochrome oxidase, proton pump (Menaquinol) (CYOmq), EC 1.10.3.12
   4 H+ [cytoplasm] + Menaquinol 8 [cytoplasm] + 0.5 O2 [cytoplasm] -> H2O [cytoplasm] + 4 H+ [extracellular] + Menaquinone 8 [cytoplasm]
   Genes: 1151126.3.1003_5.peg or 1151126.3.1004_6.peg or 1151126.3.1005_8.peg or 1151126.3.1010_7.peg

14. NADH dehydrogenase (menaquinone-8 & 0 protons) (NADH10), EC 1.6.5.3
   H+ + Menaquinone 8 + NADH -> Menaquinol 8 + NAD+  (cytoplasm)
   Genes: g.29982.CDS.2517

15. cytochrome oxidase bd (menaquinol-8: 2 protons) (CYTBD2), EC 1.10.3.12
   2 H+ [cytoplasm] + Menaquinol 8 [cytoplasm] + 0.5 O2 [cytoplasm] -> H2O [cytoplasm] + 2 H+ [extracellular] + Menaquinone 8 [cytoplasm]
   Genes: 1151126.3.1534_19.peg or 1151126.3.1535_17.peg

Genes: 1151126.3.peg.3195, 1151126.3.peg.3196, 1151126.3.peg.3197, 1151126.3.peg.3198, 1151126.3.peg.3199, 1151126.3.peg.3200, 1151126.3.peg.3201, 1151126.3.peg.3202, g.29982.CDS.1754, g.29982.CDS.1630, g.29982.CDS.1933, 1151126.3.1003_5.peg, 1151126.3.1004_6.peg, 1151126.3.1005_8.peg, 1151126.3.1010_7.peg, 1151126.3.1534_19.peg, 1151126.3.1535_17.peg, g.29982.CDS.732, g.29982.CDS.3258, g.29982.CDS.1012, g.29982.CDS.1384, g.29982.CDS.2517, 1151126.3.2189_49.peg, 1151126.3.2190_52.peg